Organism: Rubrobacter marinus. Proteins placed by automatic annotation (unreviewed entries).

Sub-pathway: ppGpp from GTP
Step 1 of 2: GTP diphosphokinase (EC 2.7.6.5). Genes: GBA65_11190 (A0A6G8PXV3)
  GTP + ATP = guanosine 3'-diphosphate 5'-triphosphate + AMP [RHEA:22088]

Pathway: ppGpp biosynthesis (purine metabolism) in Rubrobacter marinus.
